Arginine biosynthesis - Neisseria sp. KEM232
KEGG pathway nek00220
Organism: Neisseria sp. KEM232 (Prokaryotes > Bacteria > Betaproteobacteria > Neisseria)
Projected from a reference pathway through KEGG orthologs, so not all of it need apply to this organism.
Class: Metabolism > Amino acid metabolism

Ornithine biosynthesis, glutamate => ornithine (module M00028, complete in this genome)
1. L-Glutamate => N-Acetyl-L-glutamate. Acetyl-CoA + L-Glutamate <=> CoA + N-Acetyl-L-glutamate (R00259, EC 2.3.1.1). Catalysed by glutamate N-acetyltransferase / amino-acid N-acetyltransferase: CGZ77_06750; amino-acid N-acetyltransferase: argA (CGZ77_10150).
2. N-Acetyl-L-glutamate => N-Acetyl-L-glutamate 5-phosphate. ATP + N-Acetyl-L-glutamate <=> ADP + N-Acetyl-L-glutamate 5-phosphate (R02649, EC 2.7.2.8). Catalysed by acetylglutamate kinase: argB (CGZ77_10350).
3. N-Acetyl-L-glutamate 5-phosphate => N-Acetyl-L-glutamate 5-semialdehyde. N-Acetyl-L-glutamate 5-semialdehyde + Orthophosphate + NADP+ <=> N-Acetyl-L-glutamate 5-phosphate + NADPH + H+ (R03443, EC 1.2.1.38). Catalysed by N-acetyl-gamma-glutamyl-phosphate reductase: CGZ77_07705.
4. N-Acetyl-L-glutamate 5-semialdehyde => N-Acetylornithine. N-Acetylornithine + 2-Oxoglutarate <=> N-Acetyl-L-glutamate 5-semialdehyde + L-Glutamate (R02283, EC 2.6.1.11). Catalysed by acetylornithine/N-succinyldiaminopimelate aminotransferase: CGZ77_00135.
5. N-Acetylornithine <=> L-Ornithine. N-Acetylornithine + L-Glutamate <=> L-Ornithine + N-Acetyl-L-glutamate (R02282, EC 2.3.1.35). Catalysed by glutamate N-acetyltransferase / amino-acid N-acetyltransferase: CGZ77_06750.

Arginine biosynthesis, ornithine => arginine (module M00844, complete in this genome)
1. Carbamoyl phosphate + L-Ornithine => L-Citrulline. Carbamoyl phosphate + L-Ornithine <=> Orthophosphate + L-Citrulline (R01398, EC 2.1.3.3). Catalysed by ornithine carbamoyltransferase: argF (CGZ77_03110).
2. L-Citrulline + L-Aspartate => N-(L-Arginino)succinate. ATP + L-Citrulline + L-Aspartate <=> AMP + Diphosphate + N-(L-Arginino)succinate (R01954, EC 6.3.4.5). Catalysed by argininosuccinate synthase: CGZ77_10015.
3. N-(L-Arginino)succinate => L-Arginine + Fumarate. N-(L-Arginino)succinate <=> Fumarate + L-Arginine (R01086, EC 4.3.2.1). Catalysed by argininosuccinate lyase: argH (CGZ77_11000).

Ornithine-ammonia cycle (module M00978, partly present)
1. Ammonia => L-Glutamine. ATP + L-Glutamate + Ammonia <=> ADP + Orthophosphate + L-Glutamine (R00253, EC 6.3.1.2). Catalysed by glutamine synthetase: glnA (CGZ77_06880).
2. L-Glutamine => Carbamoyl phosphate. 2 ATP + L-Glutamine + HCO3- + H2O <=> 2 ADP + Orthophosphate + L-Glutamate + Carbamoyl phosphate (R00575, EC 6.3.5.5). Catalysed by carbamoyl-phosphate synthase large subunit: carB (CGZ77_11415); carbamoyl-phosphate synthase small subunit: CGZ77_01685.
3. Carbamoyl phosphate => L-Citrulline. Reaction R01398 (argF), as in step 1 of module M00844.
4. L-Citrulline => N-(L-Arginino)succinate. Reaction R01954 (CGZ77_10015), as in step 2 of module M00844.
5. N-(L-Arginino)succinate => L-Arginine. Reaction R01086 (argH), as in step 3 of module M00844.
6. L-Arginine => CO2 + Ammonia. Reaction R13308. No gene is listed for this step.

Further reactions
* L-Glutamate <=> Ammonia. L-Glutamate + NAD+ + H2O <=> 2-Oxoglutarate + Ammonia + NADH + H+ (R00243, EC 1.4.1.2). Catalysed by glutamate dehydrogenase: CGZ77_00595.
* L-Glutamate <=> Ammonia. L-Glutamate + NADP+ + H2O <=> 2-Oxoglutarate + Ammonia + NADPH + H+ (R00248, EC 1.4.1.4). Catalysed by glutamate dehydrogenase (NADP+): CGZ77_08295.
* L-Glutamine => Ammonia. L-Glutamine + H2O <=> L-Glutamate + Ammonia (R00256, EC 6.3.5.5). Catalysed by carbamoyl-phosphate synthase large subunit: carB; carbamoyl-phosphate synthase small subunit: CGZ77_01685.
* 2-Oxoglutarate => L-Glutamate. L-Alanine + 2-Oxoglutarate <=> Pyruvate + L-Glutamate (R00258, EC 2.6.1.2). Catalysed by alanine-synthesizing transaminase: CGZ77_02740.
* 2-Oxoglutarate => L-Glutamate. L-Aspartate + 2-Oxoglutarate <=> Oxaloacetate + L-Glutamate (R00355, EC 2.6.1.1). Catalysed by aspartate aminotransferase: CGZ77_03780.

Compounds on the reference map, across all species
CO2; Ammonia; L-Glutamate; 2-Oxoglutarate; L-Aspartate; L-Arginine; L-Glutamine; L-Ornithine; Urea; Fumarate; Carbamoyl phosphate; L-Citrulline; N-Acetylornithine; N-Acetyl-L-glutamate; Urea-1-carboxylate; N-Acetyl-L-glutamate 5-semialdehyde; N-(L-Arginino)succinate; N-Acetyl-L-glutamate 5-phosphate; N-Acetyl-L-citrulline; LysW-L-glutamate; LysW-L-glutamyl 5-phosphate; LysW-L-glutamate 5-semialdehyde; LysW-L-ornithine

Modules complete in this genome
* Ornithine biosynthesis, glutamate => ornithine (M00028)
* Arginine biosynthesis, ornithine => arginine (M00844)

Related pathways
* Citrate cycle (TCA cycle); Pyrimidine metabolism; Alanine, aspartate and glutamate metabolism; Arginine and proline metabolism; D-Amino acid metabolism; Nitrogen metabolism
